A KEGG organism pathway
Organism: Bradyrhizobium dasycarpae (Prokaryotes > Bacteria > Alphaproteobacteria > Bradyrhizobium)
Genes are placed on KEGG's reference pathway by orthology. The organism may not use every step.
Only part of this genome's gene assignments is listed here.

[Reactions]
Enzyme N6-(dihydrolipoyl)lysine <=> Enzyme N6-(lipoyl)lysine. Enzyme N6-(dihydrolipoyl)lysine + NAD+ <=> Enzyme N6-(lipoyl)lysine + NADH + H+ (R07618, EC 1.8.1.4). Catalysed by dihydrolipoyl dehydrogenase: lpdA (ACETMP_07600), lpdA (ACETMP_22740).
Dihydrolipoylprotein <=> Lipoylprotein. Dihydrolipoylprotein + NAD+ <=> Lipoylprotein + NADH + H+ (R03815, EC 1.8.1.4). Catalysed by dihydrolipoyl dehydrogenase: lpdA.
[Dihydrolipoyllysine-residue succinyltransferase] S-glutaryldihydrolipoyllysine => Enzyme N6-(dihydrolipoyl)lysine + Glutaryl-CoA. Glutaryl-CoA + Enzyme N6-(dihydrolipoyl)lysine <=> CoA + [Dihydrolipoyllysine-residue succinyltransferase] S-glutaryldihydrolipoyllysine (R02571, EC 2.3.1.61). Catalysed by 2-oxoglutarate dehydrogenase E2 component (dihydrolipoamide succinyltransferase): odhB (ACETMP_22750).
[Dihydrolipoyllysine-residue succinyltransferase] S-succinyldihydrolipoyllysine => Succinyl-CoA + Enzyme N6-(dihydrolipoyl)lysine. Succinyl-CoA + Enzyme N6-(dihydrolipoyl)lysine <=> CoA + [Dihydrolipoyllysine-residue succinyltransferase] S-succinyldihydrolipoyllysine (R02570, EC 2.3.1.61). Catalysed by 2-oxoglutarate dehydrogenase E2 component (dihydrolipoamide succinyltransferase): odhB.

Name of this pathway: Lipoic acid metabolism - Bradyrhizobium dasycarpae
KEGG pathway bdy00785
Class: Metabolism > Metabolism of cofactors and vitamins
